MapMan bin: Cytoskeleton organisation > actin and tubulin folding > Prefoldin co-chaperone complex > component PFD5
Species: Glycine max
Database: MapMan bin assignment (MapMan store resource 533)
Identifier: 20.3.2.5
Parent bin: Cytoskeleton organisation > actin and tubulin folding > Prefoldin co-chaperone complex

Genes assigned to this bin (2):
- LOC100784222 (probable prefoldin subunit 5)
- LOC100799519 (probable prefoldin subunit 5)
